A KEGG organism pathway
Organism: Sphaerotilus microaerophilus (Prokaryotes > Bacteria > Betaproteobacteria > Sphaerotilus)
The steps and any description are KEGG's general ones. This genome's genes are matched to them by orthology.

Reaction sequence 1
1. L-Glutamate => L-Glutamyl-tRNA(Glu). tRNA(Glu) + L-Glutamate + ATP <=> L-Glutamyl-tRNA(Glu) + Diphosphate + AMP (R05578, EC 6.1.1.17). Catalysed by glutamyl-tRNA synthetase: gltX (CATMQ487_21910).
2. L-Glutamyl-tRNA(Glu) => (S)-4-Amino-5-oxopentanoate. L-Glutamyl-tRNA(Glu) + NADPH + H+ <=> (S)-4-Amino-5-oxopentanoate + tRNA(Glu) + NADP+ (R04109, EC 1.2.1.70). Catalysed by glutamyl-tRNA reductase: hemA (CATMQ487_12580).
3. (S)-4-Amino-5-oxopentanoate => 5-Aminolevulinate. 5-Aminolevulinate <=> (S)-4-Amino-5-oxopentanoate (R02272, EC 5.4.3.8). Catalysed by glutamate-1-semialdehyde 2,1-aminomutase: hemL_1 (CATMQ487_38320), CATMQ487_38630, hemL_2 (CATMQ487_51910).
4. 5-Aminolevulinate => Porphobilinogen. 2 5-Aminolevulinate <=> Porphobilinogen + 2 H2O (R00036, EC 4.2.1.24). Catalysed by porphobilinogen synthase: hemB (CATMQ487_00630).
5. Porphobilinogen => Hydroxymethylbilane. 4 Porphobilinogen + H2O <=> Hydroxymethylbilane + 4 Ammonia (R00084, EC 2.5.1.61). Catalysed by hydroxymethylbilane synthase: hemC (CATMQ487_44590).
6. Hydroxymethylbilane => Uroporphyrinogen III. Hydroxymethylbilane <=> Uroporphyrinogen III + H2O (R03165, EC 4.2.1.75). Catalysed by uroporphyrinogen-III synthase: CATMQ487_44580; uroporphyrinogen III methyltransferase / synthase: CATMQ487_44570.
7. Uroporphyrinogen III => Coproporphyrinogen III. Uroporphyrinogen III <=> Coproporphyrinogen III + 4 CO2 (R03197, EC 4.1.1.37). Catalysed by uroporphyrinogen decarboxylase: hemE (CATMQ487_49790).
8. Coproporphyrinogen III => Protoporphyrinogen IX. Coproporphyrinogen III + Oxygen <=> Protoporphyrinogen IX + 2 CO2 + 2 H2O (R03220, EC 1.3.3.3). Catalysed by coproporphyrinogen III oxidase: hemF (CATMQ487_28990). Alternatively: Coproporphyrinogen III + 2 S-Adenosyl-L-methionine <=> Protoporphyrinogen IX + 2 CO2 + 2 L-Methionine + 2 5'-Deoxyadenosine (R06895, EC 1.3.98.3). Catalysed by oxygen-independent coproporphyrinogen III oxidase: hemN (CATMQ487_21240).
9. Protoporphyrinogen IX => Protoporphyrin. Protoporphyrinogen IX + 3 Acceptor <=> Protoporphyrin + 3 Reduced acceptor (R12605, EC 1.3.99.-). Catalysed by protoporphyrinogen IX oxidase: CATMQ487_03070.
10. Protoporphyrin => Heme. Protoporphyrin + Fe2+ <=> Heme + 2 H+ (R00310, EC 4.98.1.1). Catalysed by protoporphyrin/coproporphyrin ferrochelatase: hemH (CATMQ487_22420).

Reaction sequence 2
1. Cob(II)yrinate a,c diamide => Adenosyl cobyrinate a,c diamide. 2 ATP + 2 Cob(II)yrinate a,c diamide + [Reduced NADPH---hemoprotein reductase] <=> 2 Triphosphate + 2 Adenosyl cobyrinate a,c diamide + [Oxidized NADPH---hemoprotein reductase] (R12184, EC 2.5.1.17). Catalysed by cob(I)alamin adenosyltransferase: CATMQ487_41190.
2. Adenosyl cobyrinate a,c diamide => Adenosyl cobyrinate hexaamide. Adenosyl cobyrinate a,c diamide + 4 L-Glutamine + 4 ATP + 4 H2O <=> Adenosyl cobyrinate hexaamide + 4 L-Glutamate + 4 Orthophosphate + 4 ADP (R05225, EC 6.3.5.10). Catalysed by adenosylcobyric acid synthase: cobQ (CATMQ487_18790).
3. Adenosyl cobyrinate hexaamide => Adenosyl cobinamide. ATP + Adenosyl cobyrinate hexaamide + (R)-1-Aminopropan-2-ol <=> ADP + Orthophosphate + Adenosyl cobinamide (R07302, EC 6.3.1.10). Catalysed by adenosylcobinamide-phosphate synthase: cobD (CATMQ487_47320).
4. Adenosyl cobinamide => Adenosyl cobinamide phosphate. Adenosyl cobinamide + ATP <=> Adenosyl cobinamide phosphate + ADP (R05221, EC 2.7.1.156). Catalysed by adenosylcobinamide kinase / adenosylcobinamide-phosphate guanylyltransferase: CATMQ487_18750. Alternatively: Adenosyl cobinamide + GTP <=> Adenosyl cobinamide phosphate + GDP (R06558, EC 2.7.1.156). Catalysed by adenosylcobinamide kinase / adenosylcobinamide-phosphate guanylyltransferase: CATMQ487_18750.
Alternative to steps 3-4: Adenosyl cobyrinate hexaamide => Adenosyl cobinamide phosphate. Adenosyl cobyrinate hexaamide + D-1-Aminopropan-2-ol O-phosphate + ATP <=> Adenosyl cobinamide phosphate + ADP + Orthophosphate (R06529, EC 6.3.1.10). Catalysed by adenosylcobinamide-phosphate synthase: cobD.
5. Adenosyl cobinamide phosphate => Adenosine-GDP-cobinamide. Adenosyl cobinamide phosphate + GTP <=> Adenosine-GDP-cobinamide + Diphosphate (R05222, EC 2.7.7.62). Catalysed by adenosylcobinamide kinase / adenosylcobinamide-phosphate guanylyltransferase: CATMQ487_18750.
6. New starting compound: Dimethylbenzimidazole => N1-(5-Phospho-alpha-D-ribosyl)-5,6-dimethylbenzimidazole. Nicotinate D-ribonucleotide + Dimethylbenzimidazole <=> Nicotinate + N1-(5-Phospho-alpha-D-ribosyl)-5,6-dimethylbenzimidazole + H+ (R04148, EC 2.4.2.21). Catalysed by nicotinate-nucleotide--dimethylbenzimidazole phosphoribosyltransferase: cobT_1 (CATMQ487_13660), cobT_2 (CATMQ487_18800).
7. N1-(5-Phospho-alpha-D-ribosyl)-5,6-dimethylbenzimidazole => alpha-Ribazole. N1-(5-Phospho-alpha-D-ribosyl)-5,6-dimethylbenzimidazole + H2O <=> alpha-Ribazole + Orthophosphate (R04594, EC 3.1.3.73). Catalysed by alpha-ribazole phosphatase: CATMQ487_18820.
8. Adenosine-GDP-cobinamide + alpha-Ribazole => Cobamide coenzyme. Cobamide coenzyme + GMP <=> Adenosine-GDP-cobinamide + alpha-Ribazole (R05223, EC 2.7.8.26). Catalysed by adenosylcobinamide-GDP ribazoletransferase: cobS (CATMQ487_18810).

Further reactions
Uroporphyrinogen III => Precorrin 2. 2 S-Adenosyl-L-methionine + Uroporphyrinogen III <=> 2 S-Adenosyl-L-homocysteine + Precorrin 2 (R03194, EC 2.1.1.107). Catalysed by uroporphyrin-III C-methyltransferase: cobA-1 (CATMQ487_20780), CATMQ487_45870; uroporphyrinogen III methyltransferase / synthase: CATMQ487_44570.
Sirohydrochlorin => Cobalt-sirohydrochlorin. Sirohydrochlorin + Cobalt ion <=> Cobalt-sirohydrochlorin + 2 H+ (R05807, EC 4.99.1.3). Catalysed by sirohydrochlorin cobaltochelatase: CATMQ487_34780.
Cobyrinate => Cob(II)yrinate a,c diamide. Cobyrinate + 2 L-Glutamine + 2 ATP + 2 H2O <=> Cob(II)yrinate a,c diamide + 2 L-Glutamate + 2 ADP + 2 Orthophosphate (R05815, EC 6.3.5.11). Catalysed by cobyrinic acid a,c-diamide synthase: cbiA (CATMQ487_48910).
Hydrogenobyrinate => Hydrogenobyrinate a,c diamide. Hydrogenobyrinate + 2 L-Glutamine + 2 ATP + 2 H2O <=> Hydrogenobyrinate a,c diamide + 2 Orthophosphate + 2 L-Glutamate + 2 ADP (R05224, EC 6.3.5.9). Catalysed by cobyrinic acid a,c-diamide synthase: cbiA.
Coproporphyrin III => Fe-coproporphyrin III. Fe-coproporphyrin III + 2 H+ <=> Coproporphyrin III + Fe2+ (R11329, EC 4.99.1.9). Catalysed by protoporphyrin/coproporphyrin ferrochelatase: hemH.
Siroheme => 12,18-Didecarboxysiroheme. Siroheme <=> 12,18-Didecarboxysiroheme + 2 CO2 (R12000, EC 4.1.1.111). Catalysed by siroheme decarboxylase: CATMQ487_46310, CATMQ487_46320.
Cob(I)yrinate a,c diamide => Adenosyl cobyrinate a,c diamide. Cob(I)yrinate a,c diamide + ATP <=> Adenosyl cobyrinate a,c diamide + Triphosphate (R05220, EC 2.5.1.17). Catalysed by cob(I)alamin adenosyltransferase: CATMQ487_41190.
Uroporphyrinogen I => Coproporphyrinogen I. Uroporphyrinogen I <=> Coproporphyrinogen I + 4 CO2 (R04972, EC 4.1.1.37). Catalysed by uroporphyrinogen decarboxylase: hemE.
Fe2+ => Fe3+. Oxygen + 4 Fe2+ + 4 H+ <=> 4 Fe3+ + 2 H2O (R00078, EC 1.16.3.1). Catalysed by bacterioferritin: bfr (CATMQ487_39750).
Heme => Heme O. Heme + H2O + trans,trans-Farnesyl diphosphate <=> Heme O + Diphosphate (R07411, EC 2.5.1.141). Catalysed by heme o synthase: ctaB (CATMQ487_49370).
Heme O => Heme A. Heme O + H2O + 2 Acceptor <=> Heme A + 2 Reduced acceptor (R07412, EC 1.17.99.9). Catalysed by heme a synthase: CATMQ487_49380.
Heme => Biliverdin-IX-delta + Fe2+. Heme + 3 Reduced acceptor + 3 Oxygen <=> Biliverdin-IX-delta + CO + Fe2+ + 3 Acceptor + 3 H2O (R11816, EC 1.14.99.58). Catalysed by heme oxygenase (biliverdin-IX-beta and delta-forming): CATMQ487_14680.
Heme => Biliverdin-IX-beta + Fe2+. Heme + 3 Reduced acceptor + 3 Oxygen <=> Biliverdin-IX-beta + CO + Fe2+ + 3 Acceptor + 3 H2O (R11817, EC 1.14.99.58). Catalysed by heme oxygenase (biliverdin-IX-beta and delta-forming): CATMQ487_14680.
Dihydro-heme d1 => Heme d1. Dihydro-heme d1 + Acceptor <=> Heme d1 + Reduced acceptor (R12698). Catalysed by dihydro-heme d1 dehydrogenase: nirN (CATMQ487_46170).
Cob(I)alamin => Cobamide coenzyme. ATP + Cob(I)alamin <=> Triphosphate + Cobamide coenzyme (R01492, EC 2.5.1.17). Catalysed by cob(I)alamin adenosyltransferase: CATMQ487_41190.
Cobinamide => Adenosyl cobinamide. ATP + Cobinamide <=> Triphosphate + Adenosyl cobinamide (R07268, EC 2.5.1.17). Catalysed by cob(I)alamin adenosyltransferase: CATMQ487_41190.

This pathway is Porphyrin metabolism - Sphaerotilus microaerophilus.
KEGG pathway smio00860
Class: Metabolism > Metabolism of cofactors and vitamins

Porphyrins are a group of chemical compounds with the backbone ring structure consisting of four linked pyrrole units. Metal complexes of porphyrins, as well as those of corrinoids with the one-carbon shorter ring structure, play important biological roles. They include iron-containing heme, magnesium-containing chlorophyll, nickel-containing coenzyme F430 and cobalt-containing cobamide (such as vitamin B12 coenzyme) as shown in this map.

Modules complete in this genome
Heme biosynthesis, plants and bacteria, glutamate => heme (M00121)
Cobalamin biosynthesis, cobyrinate a,c-diamide => cobalamin (M00122)
